A KEGG organism pathway
Organism: Thermochaetoides thermophila (Eukaryotes > Fungi > Ascomycetes > Sordariomycetes)
Genes are placed on KEGG's reference pathway by orthology. The organism may not use every step.

[Interactions and regulation (reference wiring, genes placed by orthology)]
- Key: -> activation, -| inhibition, => induced expression, =| repressed expression, --- binding, -+- dissociation, ..> indirect effect, -/- lost interaction, ... state change.
- CTHT_0061970 [NCBP1] --- CTHT_0022620 [NCBP2]; CTHT_0062910 [UPF1]
- CTHT_0035610 [CLP1] --- CTHT_0008420 [PCF11]
- the complex of CTHT_0031970 [FIP1L1] + CTHT_0006720 [CPSF3] + CTHT_0017020 [CPSF2] + CTHT_0058560 [CPSF1] + CTHT_0059230 [CPSF4] --- the complex of CTHT_0069460 [PFS2] + CTHT_0071080 [WDR82] + CTHT_0061720 [MPE1] + CTHT_0053250 [PPP1C]/CTHT_0069360 [PPP1C] + CTHT_0060370 [SSU72]
- CTHT_0059630 [NXF] --- CTHT_0065500 [NXT1_2]
- CTHT_0073250 [SYMPK] --- the complex of CTHT_0057470 [CSTF2] + CTHT_0016880 [CSTF3]
- CTHT_0062490 [MSI] --- CTHT_0042990 [PABPC]/CTHT_0011950 [PABPC]
- CTHT_0023060 [ETF1] --- the complex of CTHT_0062910 [UPF1] + CTHT_0029860 [UPF2] + CTHT_0002050 [UPF3]
- the complex of CTHT_0062910 [UPF1] + CTHT_0029860 [UPF2] + CTHT_0002050 [UPF3] --- CTHT_0042620 [ERF3]
- CTHT_0042620 [ERF3] --- CTHT_0042990 [PABPC]/CTHT_0011950 [PABPC]
- CTHT_0044210 [HBS1] --- CTHT_0072650 [PELO]

[Genes]
- CTHT_0061970: putative cap-binding protein [K12882]
- CTHT_0022620: hypothetical protein [K12883]
- CTHT_0002050: hypothetical protein [K14328]
- CTHT_0073330: putative RNA binding protein [K12876]
- CTHT_0027620: ATP-dependent RNA helicase-like protein [K13025; EC 5.6.2.7]
- CTHT_0024360: hypothetical protein [K14324]
- CTHT_0010900: putative RNA binding protein [K14325]
- CTHT_0005620: putative RNA annealing protein [K12881]
- CTHT_0067200: putative RNA binding protein [K12881]
- CTHT_0052410: ATP-dependent RNA helicase-like protein [K18655; EC 5.6.2.7]
- CTHT_0027940: putative RNA export mediator protein [K18723]
- CTHT_0059630: putative mRNA export protein [K14284]
- CTHT_0065500: hypothetical protein [K14285]
- CTHT_0012740: hypothetical protein [K12812; EC 5.6.2.7]
- CTHT_0056420: hypothetical protein [K14294]
- CTHT_0056660: hypothetical protein [K13171]
- CTHT_0044000: hypothetical protein [K00565; EC 2.1.1.56]
- CTHT_0046100: putative poly(A) binding protein [K14396]
- CTHT_0025930: hypothetical protein [K14397]
- CTHT_0027160: poly(A) polymerase-like protein [K14376; EC 2.7.7.19]
- CTHT_0035610: hypothetical protein [K14399; EC 2.7.1.78]
- CTHT_0008420: hypothetical protein [K14400]
- CTHT_0058560: hypothetical protein [K14401]
- CTHT_0017020: putative cleavage and polyadenylation protein [K14402]
- CTHT_0006720: hypothetical protein [K14403; EC 3.1.27.-]
- CTHT_0059230: putative mRNA 3'-end processing protein [K14404]
- CTHT_0031970: putative pre-mRNA polyadenylation factor [K14405]
- CTHT_0061720: putative finger protein [K15541]
- CTHT_0069460: putative polyadenylation protein [K15542]
- CTHT_0071080: hypothetical protein [K14962]
- CTHT_0053250: serine/threonine protein phosphatase-like protein [K06269; EC 3.1.3.16]
- CTHT_0069360: serine/threonine protein phosphatase-like protein [K06269; EC 3.1.3.16]
- CTHT_0060370: hypothetical protein [K15544; EC 3.1.3.16]
- CTHT_0057470: putative polyadenylation factor [K14407]
- CTHT_0016880: putative mRNA 3'-end protein [K14408]
- CTHT_0073250: putative cleavage and polyadenylation protein [K06100]
- CTHT_0062490: hypothetical protein [K14411]
- CTHT_0042990: hypothetical protein [K13126]
- CTHT_0011950: hypothetical protein [K13126]
- CTHT_0023060: eukaryotic peptide chain release factor subunit 1-like protein [K03265]
- CTHT_0042620: hypothetical protein [K03267]
- CTHT_0062910: eliminates the production of nonsense-containing-like protein [K14326; EC 5.6.2.5, 5.6.2.3]
- CTHT_0029860: putative nonsense-mediated protein [K14327]
- CTHT_0034640: serine/threonine-protein phosphatase-like protein [K04382; EC 3.1.3.16]
- CTHT_0026380: hypothetical protein [K03456]
- CTHT_0010180: hypothetical protein [K04354]
- CTHT_0061290: serine/threonine-protein phosphatase 2A-like protein [K11584]
- CTHT_0044210: putative elongation factor [K14416]
- CTHT_0072650: hypothetical protein [K06965]

The pathway described above: mRNA surveillance pathway - Thermochaetoides thermophila
KEGG pathway cthr03015
Class: Genetic Information Processing > Translation
